Target: A6IMD6
Organism: Rattus norvegicus (translated from human by orthology)
Evidence: text mining, prediction, high-throughput screens or automatic expansion of pathway diagrams; not curated as such by hand
Identifier: A6IMD6

Text-mined or predicted regulation:
1. A6HIJ2 induces transcription of A6IMD6 [ExTRI; PMID 21613215]
2. Gata3 induces transcription of A6IMD6 [ExTRI, PAZAR, DoRothEA confidence D; PMID 21613215]
3. Gata6 (Transcription factor GATA-6) induces transcription of A6IMD6 [ExTRI; PMID 22182512]
4. Nfat5 (Nuclear factor of activated T-cells 5) induces transcription of A6IMD6 [ExTRI; PMID 17846422]
5. Prdm1 induces transcription of A6IMD6 [ExTRI; PMID 17846422]
6. Transcription factors without a cited paper, each regulates transcription of A6IMD6: A0A8I5ZMQ8, E2f4, Egr1, Esr1, Ets1, Foxa1, Gata2, Hnf4a, Mitf, Runx1, Tfap2c [PAZAR, DoRothEA confidence D]; Mef2a, Rxra, Terf1 [ReMap, DoRothEA confidence D]; Zfp263 [HOCOMOCO, JASPAR, PAZAR, DoRothEA confidence C]